# Potassium voltage-gated channel, KQT-like subfamily

Organism: Rattus norvegicus

## Transport
3 Calcium: Extracellular Space => Cytoplasm; transporter in Cell Membrane

## Regulation
cGMP-dependent protein kinase inhibits (-) Potassium voltage-gated channel, KQT-like subfamily

## Subunits
Potassium voltage-gated channel subfamily KQT member 2 (Kcnq2, UniProt O88943), 2 copies. Associates with KCNQ3 to form a potassium channel with essentially identical properties to the channel underlying the native M-current, a slowly activating and deactivating potassium conductance which plays a critical role in determining the subthreshold electrical excitability of neurons as well as the responsiveness to synaptic inputs. Therefore, it is important in the regulation of neuronal excitability. KCNQ2 current is blocked by barium and tetraethylammonium whereas 4-aminopyridine and charybdotoxin have no effect on KCNQ2 current. Tyrosine kinase inhibitors genistein or herbimycin a markedly down-regulate KCNQ2 current. As the native M-channel, the potassium channel composed of KCNQ2 and KCNQ3 is also suppressed by activation of the muscarinic acetylcholine receptor CHRM1.
Potassium voltage-gated channel subfamily KQT member 3 (Kcnq3, UniProt Q9Z240). Associates with KCNQ2 or KCNQ5 to form a potassium channel with essentially identical properties to the channel underlying the native M-current, a slowly activating and deactivating potassium conductance which plays a critical role in determining the subthreshold electrical excitability of neurons as well as the responsiveness to synaptic inputs. Therefore, it is important in the regulation of neuronal excitability.